Gene set: KEGG_LARGE_SUBUNIT_RIBOSOMAL_PROTEIN_L31E
Species: Populus trichocarpa
Database: PlantGSEA
Description: large subunit ribosomal protein L31e

Genes (3):
Potri.018G070100, Potri.001G269600, Potri.009G064100
